Phytoene biosynthesis in Pseudonocardia sulfidoxydans NBRC 16205

Class: Carotenoid biosynthesis. Proteins placed by automatic annotation (unreviewed entries).

Other members. Genes: crtB (PSU4_08820, A0A511DG11), PSU4_44440 (A0A511DKZ5)
